EMBL GEMs Balneatrix alpica DSM 16621: Transport, Inner Membrane
Organism: Balneatrix alpica DSM 16621
157 reactions and 109 genes.
The model file names no subsystems; reactions are grouped by the subsystem or pathway that their identifiers have in BiGG, VMH, KEGG or MetaCyc, so a group may be only a fragment of its pathway.

- 1,2-Diacyl-sn-glycerol (dihexadec-9-enoyl, n-C16:1) [periplasm] → 1,2-Diacyl-sn-glycerol (dihexadec-9-enoyl, n-C16:1) [cytosol]. 1,2 diacylglycerol transport via flipping (periplasm to cytoplasm, n-C16:1), no gene assigned.
- ATP [cytosol] + H2O [cytosol] + 1,4-alpha-D-glucan [periplasm] → 1,4-alpha-D-glucan [cytosol] + ADP [cytosol] + H+ [cytosol] + Phosphate [cytosol]. 1,4-alpha-D-glucan transport via ABC system (periplasm), encoded by WP_027312155.1 and WP_027312158.1 and WP_027312160.1 and WP_081414339.1.
- 2,3-diaminopropionate [periplasm] + H+ [periplasm] → 2,3-diaminopropionate [cytosol] + H+ [cytosol]. 2,3-diaminopropionate transport in via proton symport, no gene assigned.
- 2-Acyl-sn-glycero-3-phosphoethanolamine (n-C14:1) [periplasm] → 2-Acyl-sn-glycero-3-phosphoethanolamine (n-C14:1) [cytosol]. 2-Acyl-sn-glycero-3-phosphoethanolamine (n-C14:1) transporter via facilitated diffusion (periplasm), no gene assigned.
- H+ [periplasm] + 3,4-Dihydroxybenzoate [periplasm] ⇌ H+ [cytosol] + 3,4-Dihydroxybenzoate [cytosol]. 3,4DHBZ1t LPAREN pp RPAREN, no gene assigned.
- H+ [periplasm] + 3-Methylbutanoic acid [periplasm] → H+ [cytosol] + 3-Methylbutanoic acid [cytosol]. H+/Isovalerate symport (periplasm), encoded by WP_027312739.1.
- Sodium [periplasm] + 3-Methylbutanoic acid [periplasm] → Sodium [cytosol] + 3-Methylbutanoic acid [cytosol]. Na+/Isovalerate symport (periplasm), encoded by WP_027312739.1.
- H+ [periplasm] + 4-Hydroxybenzaldehyde [periplasm] → H+ [cytosol] + 4-Hydroxybenzaldehyde [cytosol]. 4-hydroxybenzoaldehyde transport in via proton symport  (periplasm), no gene assigned.
- H+ [periplasm] + 4-Hydroxyphenylacetate [periplasm] → H+ [cytosol] + 4-Hydroxyphenylacetate [cytosol]. 4 hydroxyphenylacetate transport in via proton symport periplasm, encoded by WP_027312206.1.
- H+ [periplasm] + 4-Hydroxy-L-threonine [periplasm] ⇌ 4-Hydroxy-L-threonine [cytosol] + H+ [cytosol]. 4-hydroxy-L-threonine transport, no gene assigned.
- Acetaldehyde [periplasm] ⇌ Acetaldehyde [cytosol]. Acetaldehyde reversible transport (periplasm), spontaneous (no gene).
- O-Acetyl-L-serine [cytosol] → O-Acetyl-L-serine [periplasm]. O-Acetyl-L-serine export via facilitated transport, encoded by WP_027311490.1 or WP_027313944.1 or WP_035461849.1.
- Acetate [periplasm] + H+ [periplasm] ⇌ Acetate [cytosol] + H+ [cytosol]. Acetate reversible transport via proton symport (periplasm), encoded by WP_027312739.1.
- Acetate [periplasm] + Sodium [periplasm] ⇌ Acetate [cytosol] + Sodium [cytosol]. Na+/Acetate symport (periplasm), encoded by WP_027312739.1.
- Adenine [periplasm] + H+ [periplasm] ⇌ Adenine [cytosol] + H+ [cytosol]. Adenine transport via proton symport (reversible) (periplasm), encoded by WP_027313288.1.
- Adenosine [periplasm] + H+ [periplasm] ⇌ Adenosine [cytosol] + H+ [cytosol]. Adenosine transport in via proton symport (periplasm), no gene assigned.
- ATP [cytosol] + H2O [cytosol] + L-Alanine [periplasm] → ADP [cytosol] + L-Alanine [cytosol] + H+ [cytosol] + Phosphate [cytosol]. L-alanine transport via ABC system (periplasm), encoded by WP_027312580.1 and WP_027312581.1 and WP_027312583.1 and WP_027313182.1 and WP_035461082.1.
- ATP [cytosol] + H2O [cytosol] + D-Alanyl-D-alanine [periplasm] → ADP [cytosol] + D-Alanyl-D-alanine [cytosol] + H+ [cytosol] + Phosphate [cytosol]. D-alanyl-D-alanine (DalaDala) transport via ABC system (periplasm), encoded by WP_027312222.1 and WP_027312223.1 and WP_027312224.1 and WP_027312225.1 and WP_027312226.1.
- L-Alanine [periplasm] + Sodium [periplasm] → L-Alanine [cytosol] + Sodium [cytosol]. L-alanine transport in via sodium symport (periplasm), encoded by WP_027313590.1.
- Arsenite [cytosol] + Sodium [periplasm] → Sodium [cytosol] + Arsenite [periplasm]. Arsenite transporter via sodium antiport (periplasm), no gene assigned.
- H+ [periplasm] + Arsenate [periplasm] ⇌ Arsenate [cytosol] + H+ [cytosol]. Arsenate reversible transport via symport (periplasm), no gene assigned.
- ATP [cytosol] + H2O [cytosol] + L-Aspartate [periplasm] → ADP [cytosol] + L-Aspartate [cytosol] + H+ [cytosol] + Phosphate [cytosol]. L-aspartate transport via ABC system (periplasm) (EC 3.6.3.21), encoded by WP_027313561.1 and WP_027313563.1 and WP_027313564.1 and WP_081414451.1.
- H+ [periplasm] + Butanol [periplasm] ⇌ H+ [cytosol] + Butanol [cytosol]. Butanol transport via proton symport (periplasm), no gene assigned.
- Butyrate (n-C4:0) [periplasm] + H+ [periplasm] ⇌ Butyrate (n-C4:0) [cytosol] + H+ [cytosol]. Butyrate transport via proton symport, reversible (periplasm), encoded by WP_027312739.1.
- Butyrate (n-C4:0) [periplasm] + Sodium [periplasm] → Butyrate (n-C4:0) [cytosol] + Sodium [cytosol]. Butyrate transport via sodium symport (periplasm), encoded by WP_027312739.1.
- H+ [periplasm] + Benzaldehyde [periplasm] → H+ [cytosol] + Benzaldehyde [cytosol]. Benzaldehyde transport in via proton symport (periplasm), no gene assigned.
- ATP [cytosol] + H2O [cytosol] + Calcium [periplasm] → ADP [cytosol] + Calcium [cytosol] + H+ [cytosol] + Phosphate [cytosol]. Calcium transport via ABC system (periplasm) (EC 3.6.3.8), encoded by WP_051527445.1.
- ATP [cytosol] + H2O [cytosol] + Cys-Gly [periplasm] → ADP [cytosol] + Cys-Gly [cytosol] + H+ [cytosol] + Phosphate [cytosol]. L-Cysteinylglycine (Cys-Gly) transport via ABC system (periplasm), encoded by WP_027312222.1 and WP_027312223.1 and WP_027312224.1 and WP_027312225.1 and WP_027312226.1.
- Choline [periplasm] + H+ [periplasm] → Choline [cytosol] + H+ [cytosol]. Choline transport via proton symport (periplasm), encoded by WP_027312947.1 or WP_027314026.1.
- Phosphoenolpyruvate [cytosol] + N,N'-diacetylchitobiose [periplasm] → Diacetylchitobiose-6-phosphate [cytosol] + Pyruvate [cytosol]. Chitobiose transport via PEP:Pyr PTS (periplasm), encoded by WP_027311834.1.
- H+ [periplasm] + Pyruvate [periplasm] ⇌ H+ [cytosol] + Pyruvate [cytosol]. Pyruvate reversible transport via proton symport (periplasm), encoded by WP_027312739.1.
- CO2 [periplasm] ⇌ CO2 [cytosol]. CO2 transporter via diffusion (periplasm), spontaneous (no gene).
- ATP [cytosol] + H2O [cytosol] + D-Carnitine [periplasm] → ADP [cytosol] + D-Carnitine [cytosol] + H+ [cytosol] + Phosphate [cytosol]. D-carnitine transport via ABC system (periplasm), encoded by WP_027312873.1 and WP_027312874.1 and WP_035461204.1.
- D-Carnitine [periplasm] + H+ [periplasm] ⇌ D-Carnitine [cytosol] + H+ [cytosol]. D-carnitine outward transport (H+ antiport), no gene assigned.
- L-Cysteine [cytosol] → L-Cysteine [periplasm]. L-cysteine export via facilitated transport, encoded by WP_027311490.1 or WP_027313944.1 or WP_035461849.1.
- Deoxycytidine [periplasm] + H+ [periplasm] → Deoxycytidine [cytosol] + H+ [cytosol]. Deoxycytidine transport in via proton symport (periplasm), no gene assigned.
- Deoxyuridine [periplasm] + H+ [periplasm] → Deoxyuridine [cytosol] + H+ [cytosol]. Deoxyuridine transport in via proton symport (periplasm), no gene assigned.
- H+ [periplasm] + 1-deoxy-D-xylulose [periplasm] → 1-deoxy-D-xylulose [cytosol] + H+ [cytosol]. 1-deoxy-d-xyluose transport, no gene assigned.
- Ethanol [periplasm] ⇌ Ethanol [cytosol]. Ethanol reversible transport via diffusion (periplasm), spontaneous (no gene).
- ATP [cytosol] + Coenzyme A [cytosol] + H+ [periplasm] + Isobutyrate [periplasm] → AMP [cytosol] + H+ [cytosol] + Diphosphate [cytosol] + Isobutyryl-CoA [cytosol]. Fatty-acid--CoA ligase (isobutanoate transport via vectoral Co-A coupling), encoded by WP_051527634.1.
- ATP [cytosol] + Coenzyme A [cytosol] + Butyrate (n-C4:0) [periplasm] + H+ [periplasm] → AMP [cytosol] + Butanoyl-CoA [cytosol] + H+ [cytosol] + Diphosphate [cytosol]. Fatty-acid--CoA ligase (butanoate transport via vectoral Co-A coupling), encoded by WP_051527634.1.
- ATP [cytosol] + Coenzyme A [cytosol] + H+ [periplasm] + 3-Methylbutanoic acid [periplasm] → AMP [cytosol] + H+ [cytosol] + Diphosphate [cytosol] + Isovaleryl-CoA [cytosol]. Fatty-acid--CoA ligase (isovalerate transport via vectoral Co-A coupling), encoded by WP_051527634.1.
- Formaldehyde [periplasm] ⇌ Formaldehyde [cytosol]. Formaldehyde transport via diffusion (periplasm), spontaneous (no gene).
- GTP [cytosol] + H2O [cytosol] + Fe2+ [periplasm] → Fe2+ [cytosol] + GDP [cytosol] + H+ [cytosol] + Phosphate [cytosol]. Iron (II) transport via ABC system (GTP) (periplasm), encoded by WP_051527484.1.
- GTP [cytosol] + H2O [cytosol] + Fe3+ [periplasm] → Fe3+ [cytosol] + GDP [cytosol] + H+ [cytosol] + Phosphate [cytosol]. Iron (III) transport via ABC system (GTP) (periplasm), encoded by WP_051527484.1.
- ATP [cytosol] + Enterochelin [cytosol] + H2O [cytosol] → ADP [cytosol] + H+ [cytosol] + Phosphate [cytosol] + Enterochelin [periplasm]. Enterochelin transport2 via ABC system periplasm, encoded by WP_027312315.1.
- Formamide [cytosol] ⇌ Formamide [periplasm]. Formamide transport, no gene assigned.
- ATP [cytosol] + H2O [cytosol] + Sn-Glycero-3-phosphocholine [periplasm] → ADP [cytosol] + Sn-Glycero-3-phosphocholine [cytosol] + H+ [cytosol] + Phosphate [cytosol]. Sn-glycerol-3-phosphocholine transport via ABC system (periplasm), encoded by (WP_027312594.1 and WP_027312595.1 and WP_027312596.1 and WP_027312597.1) or (WP_027312595.1 and WP_027312596.1 and WP_027312597.1 and WP_027313537.1).
- ATP [cytosol] + H2O [cytosol] + Sn-Glycero-3-phosphoethanolamine [periplasm] → ADP [cytosol] + Sn-Glycero-3-phosphoethanolamine [cytosol] + H+ [cytosol] + Phosphate [cytosol]. Sn-glycerol-3-phosphoethanolamine transport via ABC system (periplasm), encoded by (WP_027312594.1 and WP_027312595.1 and WP_027312596.1 and WP_027312597.1) or (WP_027312595.1 and WP_027312596.1 and WP_027312597.1 and WP_027313537.1).
- ATP [cytosol] + H2O [cytosol] + Glycerophosphoglycerol [periplasm] → ADP [cytosol] + Glycerophosphoglycerol [cytosol] + H+ [cytosol] + Phosphate [cytosol]. Sn-glycerol-3-phosphoglycerol transport via ABC system (periplasm), encoded by (WP_027312594.1 and WP_027312595.1 and WP_027312596.1 and WP_027312597.1) or (WP_027312595.1 and WP_027312596.1 and WP_027312597.1 and WP_027313537.1).
- ATP [cytosol] + H2O [cytosol] + Sn-Glycero-3-phospho-1-inositol [periplasm] → ADP [cytosol] + Sn-Glycero-3-phospho-1-inositol [cytosol] + H+ [cytosol] + Phosphate [cytosol]. Sn-glycerol-3-phosphoethanolamine transport via ABC system (periplasm), encoded by (WP_027312594.1 and WP_027312595.1 and WP_027312596.1 and WP_027312597.1) or (WP_027312595.1 and WP_027312596.1 and WP_027312597.1 and WP_027313537.1).
- ATP [cytosol] + H2O [cytosol] + Glycerophosphoserine [periplasm] → ADP [cytosol] + Glycerophosphoserine [cytosol] + H+ [cytosol] + Phosphate [cytosol]. Sn-glycerol-3-phosphoserine transport via ABC system (periplasm), encoded by (WP_027312594.1 and WP_027312595.1 and WP_027312596.1 and WP_027312597.1) or (WP_027312595.1 and WP_027312596.1 and WP_027312597.1 and WP_027313537.1).
- D-Galactarate [periplasm] + H+ [periplasm] ⇌ D-Galactarate [cytosol] + H+ [cytosol]. D-galactarte transport via proton symport, reversible (periplasm), no gene assigned.
- Phosphoenolpyruvate [cytosol] + Galactitol [periplasm] → Galactitol 1-phosphate [cytosol] + Pyruvate [cytosol]. Galactitol transport via PEP:Pyr PTS (periplasm), no gene assigned.
- D-Galacturonate [periplasm] + H+ [periplasm] ⇌ D-Galacturonate [cytosol] + H+ [cytosol]. D-galacturonate transport via proton symport, reversible (periplasm), encoded by WP_051527568.1.
- ATP [cytosol] + H2O [cytosol] + D-Glucose [periplasm] → ADP [cytosol] + D-Glucose [cytosol] + H+ [cytosol] + Phosphate [cytosol]. D-glucose transport via ABC system (periplasm) (EC 3.6.3.17), encoded by WP_027312989.1 and WP_027312990.1 and WP_027312992.1 and WP_051527676.1.
- D-Gluconate [periplasm] + H+ [periplasm] ⇌ D-Gluconate [cytosol] + H+ [cytosol]. D-gluconate transport via proton symport, reversible (periplasm), no gene assigned.
- D-Glucuronate [periplasm] + H+ [periplasm] ⇌ D-Glucuronate [cytosol] + H+ [cytosol]. D-glucuronate transport via proton symport, reversible (periplasm), encoded by WP_051527568.1.
- ATP [cytosol] + H2O [cytosol] + L-Glutamine [periplasm] → ADP [cytosol] + L-Glutamine [cytosol] + H+ [cytosol] + Phosphate [cytosol]. L-glutamine transport via ABC system (periplasm) (EC 3.6.3.21), encoded by WP_027311475.1 and WP_027312600.1 and WP_027312980.1.
- ATP [cytosol] + H2O [cytosol] + L-Glutamate [periplasm] → ADP [cytosol] + L-Glutamate [cytosol] + H+ [cytosol] + Phosphate [cytosol]. L-glutamate transport via ABC system (periplasm) (EC 3.6.3.21), encoded by WP_027313561.1 and WP_027313563.1 and WP_027313564.1 and WP_081414451.1.
- ATP [cytosol] + H2O [cytosol] + Glycine betaine [periplasm] → ADP [cytosol] + Glycine betaine [cytosol] + H+ [cytosol] + Phosphate [cytosol]. Glycine betaine transport via ABC system (periplasm), encoded by WP_027313127.1 and WP_027313128.1 and WP_027313129.1.
- ATP [cytosol] + H2O [cytosol] + Glycerol 2-phosphate [periplasm] → ADP [cytosol] + Glycerol 2-phosphate [cytosol] + H+ [cytosol] + Phosphate [cytosol]. Sn-Glycerol 2-phosphate transport via ABC system (periplasm), encoded by (WP_027312594.1 and WP_027312595.1 and WP_027312596.1 and WP_027312597.1) or (WP_027312595.1 and WP_027312596.1 and WP_027312597.1 and WP_027313537.1).
- ATP [cytosol] + H2O [cytosol] + Glycerol 3-phosphate [periplasm] → ADP [cytosol] + Glycerol 3-phosphate [cytosol] + H+ [cytosol] + Phosphate [cytosol]. Sn-Glycerol 3-phosphate transport via ABC system (periplasm) (EC 3.6.3.20), encoded by (WP_027312594.1 and WP_027312595.1 and WP_027312596.1 and WP_027312597.1) or (WP_027312595.1 and WP_027312596.1 and WP_027312597.1 and WP_027313537.1).
- Glycerol [cytosol] ⇌ Glycerol [periplasm]. Glycerol transport via channel (periplasm), spontaneous (no gene).
- Glycine [periplasm] + Sodium [periplasm] → Glycine [cytosol] + Sodium [cytosol]. Glycine transport in via sodium symport (periplasm), encoded by WP_027313590.1.
- ATP [cytosol] + Reduced glutathione [cytosol] + H2O [cytosol] → ADP [cytosol] + H+ [cytosol] + Phosphate [cytosol] + Reduced glutathione [periplasm]. Glutathione export via ABC system (cytoplasm to periplasm), encoded by WP_027311577.1.
- Guanine [periplasm] ⇌ Guanine [cytosol]. Guanine transport via diffusion (periplasm), encoded by WP_051527442.1.
- Sodium [periplasm] + Bicarbonate [periplasm] → Bicarbonate [cytosol] + Sodium [cytosol]. Bicarbonate transport (Na/HCO3 cotransport periplasme), encoded by WP_051527691.1.
- H2O [periplasm] ⇌ H2O [cytosol]. H2O transport via diffusion (periplasm), spontaneous (no gene).
- Hydrogen sulfide [cytosol] → Hydrogen sulfide [periplasm]. H2s transport (periplasm), spontaneous (no gene).
- ATP [cytosol] + H2O [cytosol] + L-Histidine [periplasm] → ADP [cytosol] + H+ [cytosol] + L-Histidine [cytosol] + Phosphate [cytosol]. L-histidine transport via ABC system (periplasm) (EC 3.6.3.21), encoded by WP_027313561.1 and WP_027313563.1 and WP_027313564.1 and WP_081414451.1.
- L-Homoserine [cytosol] + H+ [periplasm] → H+ [cytosol] + L-Homoserine [periplasm]. L-homoserineserine efflux via proton symport, encoded by WP_027313722.1.
- ATP [cytosol] + H2O [cytosol] + L-Isoleucine [periplasm] → ADP [cytosol] + H+ [cytosol] + L-Isoleucine [cytosol] + Phosphate [cytosol]. L-isoleucine transport via ABC system (periplasm), encoded by (WP_027313561.1 and WP_027313563.1 and WP_027313564.1 and WP_081414451.1) or (WP_027312580.1 and WP_027312581.1 and WP_027312583.1 and WP_027313182.1 and WP_035461082.1) or (WP_027312580.1 and WP_027312581.1 and WP_027312583.1 and WP_035461038.1 and WP_035461082.1).
- H+ [cytosol] + Indole [cytosol] → H+ [periplasm] + Indole [periplasm]. Indole transport via proton symport, irreversible (periplasm), encoded by WP_027314065.1 or (WP_027311898.1 and WP_027314065.1) or (WP_027314065.1 and WP_035461885.1) or (WP_027311898.1 and WP_027314065.1 and WP_035460567.1).
- H+ [periplasm] + Inosine [periplasm] ⇌ H+ [cytosol] + Inosine [cytosol]. Inosine transport in via proton symport (periplasm), no gene assigned.
- ATP [cytosol] + H2O [cytosol] + KDO(2)-lipid IV(A) [cytosol] → ADP [cytosol] + H+ [cytosol] + Phosphate [cytosol] + KDO(2)-lipid IV(A) [periplasm]. KDO(2)-lipid IV A transport via ABC system (periplasm), encoded by WP_027312315.1.
- L-alanine-D-glutamate [periplasm] + H+ [periplasm] → L-alanine-D-glutamate [cytosol] + H+ [cytosol]. L-alanyl-D-glutamate transport in via proton symport (periplasm), no gene assigned.
- ATP [cytosol] + H2O [cytosol] + L-Leucine [periplasm] → ADP [cytosol] + H+ [cytosol] + L-Leucine [cytosol] + Phosphate [cytosol]. L-leucine transport via ABC system (periplasm), encoded by (WP_027312580.1 and WP_027312581.1 and WP_027312583.1 and WP_035461082.1) or (WP_027313561.1 and WP_027313563.1 and WP_027313564.1 and WP_081414451.1) or (WP_027312580.1 and WP_027312581.1 and WP_027312583.1 and WP_027313182.1 and WP_035461082.1) or (WP_027312580.1 and WP_027312581.1 and WP_027312583.1 and WP_035461038.1 and WP_035461082.1).
- ATP [cytosol] + H2O [cytosol] + Maltose [periplasm] → ADP [cytosol] + H+ [cytosol] + Maltose [cytosol] + Phosphate [cytosol]. Maltose transport via ABC system (periplasm) (EC 3.6.3.19), encoded by WP_027312155.1 and WP_027312158.1 and WP_027312160.1 and WP_081414339.1.
- ATP [cytosol] + H2O [cytosol] + Maltohexaose [periplasm] → ADP [cytosol] + H+ [cytosol] + Maltohexaose [cytosol] + Phosphate [cytosol]. Maltohexaose transport via ABC system (periplasm), encoded by WP_027312155.1 and WP_027312158.1 and WP_027312160.1 and WP_081414339.1.
- ATP [cytosol] + H2O [cytosol] + Maltopentaose [periplasm] → ADP [cytosol] + H+ [cytosol] + Maltopentaose [cytosol] + Phosphate [cytosol]. Maltopentaose transport via ABC system (periplasm), encoded by WP_027312155.1 and WP_027312158.1 and WP_027312160.1 and WP_081414339.1.
- ATP [cytosol] + H2O [cytosol] + Maltotriose [periplasm] → ADP [cytosol] + H+ [cytosol] + Maltotriose [cytosol] + Phosphate [cytosol]. Maltotriose transport via ABC system (periplasm) (EC 3.6.3), encoded by WP_027312155.1 and WP_027312158.1 and WP_027312160.1 and WP_081414339.1.
- ATP [cytosol] + H2O [cytosol] + Maltotetraose [periplasm] → ADP [cytosol] + H+ [cytosol] + Maltotetraose [cytosol] + Phosphate [cytosol]. Maltotetraose transport via ABC system (periplasm) (EC 3.6.3), encoded by WP_027312155.1 and WP_027312158.1 and WP_027312160.1 and WP_081414339.1.
- Methanol [periplasm] ⇌ Methanol [cytosol]. Methanol reversible transport via diffusion (periplasm), spontaneous (no gene).
- ATP [cytosol] + H2O [cytosol] + L-Methionine [periplasm] → ADP [cytosol] + H+ [cytosol] + L-Methionine [cytosol] + Phosphate [cytosol]. L-methionine transport via ABC system (periplasm), encoded by (WP_027312467.1 and WP_027312468.1) or (WP_027312467.1 and WP_027312468.1 and WP_081414360.1) or (WP_027313561.1 and WP_027313563.1 and WP_027313564.1 and WP_081414451.1).
- H+ [periplasm] + S-Methyl-L-methionine [periplasm] → H+ [cytosol] + S-Methyl-L-methionine [cytosol]. S-methylmethionine permease (periplasm), no gene assigned.
- Potassium [cytosol] + Ammonium [periplasm] → Ammonium [cytosol] + Potassium [periplasm]. Ammonium transport out via K+ antiport (periplasm), encoded by WP_027313124.1.
- H2O [cytosol] + NMN [periplasm] → H+ [cytosol] + Nicotinamide [cytosol] + Alpha-D-Ribose 5-phosphate [cytosol]. NMN transport via NMN glycohydrolase (periplasm) (EC 3.2.2.14), no gene assigned.
- H+ [periplasm] + Nitrate [periplasm] → H+ [cytosol] + Nitrate [cytosol]. Nitrate transport in via proton symport (periplasm), encoded by WP_081414515.1.
- ATP [cytosol] + H2O [cytosol] + Ornithine [periplasm] → ADP [cytosol] + H+ [cytosol] + Ornithine [cytosol] + Phosphate [cytosol]. Ornithine transport via ABC system (periplasm) (EC 3.6.3.21), encoded by WP_027313985.1 and WP_027313986.1 and WP_027313987.1 and WP_027313988.1.
- Formate [cytosol] + Oxalate [periplasm] ⇌ Oxalate [cytosol] + Formate [periplasm]. Oxalate:Formate antiporter (periplasm), no gene assigned.
- ATP [cytosol] + H2O [cytosol] + 1,2-didodecanoyl-sn-glycerol 3-phosphate [cytosol] → ADP [cytosol] + H+ [cytosol] + Phosphate [cytosol] + 1,2-didodecanoyl-sn-glycerol 3-phosphate [periplasm]. Phosphatidate transport via ABC system (n-C12:0, periplasm), encoded by WP_027312315.1.
- ATP [cytosol] + H2O [cytosol] + 1,2-ditetradecanoyl-sn-glycerol 3-phosphate [cytosol] → ADP [cytosol] + H+ [cytosol] + Phosphate [cytosol] + 1,2-ditetradecanoyl-sn-glycerol 3-phosphate [periplasm]. Phosphatidate transport via ABC system (n-C14:0, periplasm), encoded by WP_027312315.1.
- ATP [cytosol] + H2O [cytosol] + 1,2-ditetradec-7-enoyl-sn-glycerol 3-phosphate [cytosol] → ADP [cytosol] + H+ [cytosol] + Phosphate [cytosol] + 1,2-ditetradec-7-enoyl-sn-glycerol 3-phosphate [periplasm]. Phosphatidate transport via ABC system (n-C14:1, periplasm), encoded by WP_027312315.1.
- ATP [cytosol] + H2O [cytosol] + 1,2-dihexadecanoyl-sn-glycerol 3-phosphate [cytosol] → ADP [cytosol] + H+ [cytosol] + Phosphate [cytosol] + 1,2-dihexadecanoyl-sn-glycerol 3-phosphate [periplasm]. Phosphatidate transport via ABC system (n-C16:0, periplasm), encoded by WP_027312315.1.
- ATP [cytosol] + H2O [cytosol] + 1,2-dihexadec-9-enoyl-sn-glycerol 3-phosphate [cytosol] → ADP [cytosol] + H+ [cytosol] + Phosphate [cytosol] + 1,2-dihexadec-9-enoyl-sn-glycerol 3-phosphate [periplasm]. Phosphatidate transport via ABC system (n-C16:1, periplasm), encoded by WP_027312315.1.
- ATP [cytosol] + H2O [cytosol] + 1,2-dioctadecanoyl-sn-glycerol 3-phosphate [cytosol] → ADP [cytosol] + H+ [cytosol] + Phosphate [cytosol] + 1,2-dioctadecanoyl-sn-glycerol 3-phosphate [periplasm]. Phosphatidate transport via ABC system (n-C18:0, periplasm), encoded by WP_027312315.1.
- ATP [cytosol] + H2O [cytosol] + 1,2-dioctadec-11-enoyl-sn-glycerol 3-phosphate [cytosol] → ADP [cytosol] + H+ [cytosol] + Phosphate [cytosol] + 1,2-dioctadec-11-enoyl-sn-glycerol 3-phosphate [periplasm]. Phosphatidate transport via ABC system (n-C18:1, periplasm), encoded by WP_027312315.1.
- Sodium [periplasm] + Phenylacetic acid [periplasm] ⇌ Sodium [cytosol] + Phenylacetic acid [cytosol]. Phenylacetic acid transport via sodium symport MSF, no gene assigned.
- ATP [cytosol] + H2O [cytosol] + Phosphatidylethanolamine (didodecanoyl, n-C12:0) [cytosol] → ADP [cytosol] + H+ [cytosol] + Phosphate [cytosol] + Phosphatidylethanolamine (didodecanoyl, n-C12:0) [periplasm]. Phosphatidylethanolamine transport via ABC system (n-C12:0, periplasm), encoded by WP_027311923.1 or WP_027312315.1.
- ATP [cytosol] + H2O [cytosol] + Phosphatidylethanolamine (ditetradecanoyl, n-C14:0) [cytosol] → ADP [cytosol] + H+ [cytosol] + Phosphate [cytosol] + Phosphatidylethanolamine (ditetradecanoyl, n-C14:0) [periplasm]. Phosphatidylethanolamine transport via ABC system (n-C14:0, periplasm), encoded by WP_027312315.1.
- ATP [cytosol] + H2O [cytosol] + Phosphatidylethanolamine (ditetradec-7-enoyl, n-C14:1) [cytosol] → ADP [cytosol] + H+ [cytosol] + Phosphate [cytosol] + Phosphatidylethanolamine (ditetradec-7-enoyl, n-C14:1) [periplasm]. Phosphatidylethanolamine transport via ABC system (n-C14:1, periplasm), encoded by WP_027312315.1.
- ATP [cytosol] + H2O [cytosol] + Phosphatidylethanolamine (dihexadecanoyl, n-C16:0) [cytosol] → ADP [cytosol] + H+ [cytosol] + Phosphate [cytosol] + Phosphatidylethanolamine (dihexadecanoyl, n-C16:0) [periplasm]. Phosphatidylethanolamine transport via ABC system (n-C16:0, periplasm), encoded by WP_027311923.1 or WP_027312315.1.
- ATP [cytosol] + H2O [cytosol] + Phosphatidylethanolamine (dihexadec-9enoyl, n-C16:1) [cytosol] → ADP [cytosol] + H+ [cytosol] + Phosphate [cytosol] + Phosphatidylethanolamine (dihexadec-9enoyl, n-C16:1) [periplasm]. Phosphatidylethanolamine transport via ABC system (n-C16:1, periplasm), encoded by WP_027311923.1 or WP_027312315.1.
- ATP [cytosol] + H2O [cytosol] + Phosphatidylethanolamine (dioctadecanoyl, n-C18:0) [cytosol] → ADP [cytosol] + H+ [cytosol] + Phosphate [cytosol] + Phosphatidylethanolamine (dioctadecanoyl, n-C18:0) [periplasm]. Phosphatidylethanolamine transport via ABC system (n-C18:0, periplasm), encoded by WP_027311923.1 or WP_027312315.1.
- ATP [cytosol] + H2O [cytosol] + Phosphatidylethanolamine (dioctadec-11-enoyl, n-C18:1) [cytosol] → ADP [cytosol] + H+ [cytosol] + Phosphate [cytosol] + Phosphatidylethanolamine (dioctadec-11-enoyl, n-C18:1) [periplasm]. Phosphatidylethanolamine transport via ABC system (n-C18:1, periplasm), encoded by WP_027311923.1 or WP_027312315.1.
- ATP [cytosol] + H2O [cytosol] + Phosphatidylglycerol (didodecanoyl, n-C12:0) [cytosol] → ADP [cytosol] + H+ [cytosol] + Phosphate [cytosol] + Phosphatidylglycerol (didodecanoyl, n-C12:0) [periplasm]. Phosphatidylglycerol transport via ABC system (n-C12:0, periplasm), encoded by WP_027312315.1.
- ATP [cytosol] + H2O [cytosol] + Phosphatidylglycerol (ditetradecanoyl, n-C14:0) [cytosol] → ADP [cytosol] + H+ [cytosol] + Phosphate [cytosol] + Phosphatidylglycerol (ditetradecanoyl, n-C14:0) [periplasm]. Phosphatidylglycerol transport via ABC system (n-C14:0, periplasm), encoded by WP_027312315.1.
- ATP [cytosol] + H2O [cytosol] + Phosphatidylglycerol (ditetradec-7-enoyl, n-C14:1) [cytosol] → ADP [cytosol] + H+ [cytosol] + Phosphate [cytosol] + Phosphatidylglycerol (ditetradec-7-enoyl, n-C14:1) [periplasm]. Phosphatidylglycerol transport via ABC system (n-C14:1, periplasm), encoded by WP_027312315.1.
- ATP [cytosol] + H2O [cytosol] + Phosphatidylglycerol (dihexadecanoyl, n-C16:0) [cytosol] → ADP [cytosol] + H+ [cytosol] + Phosphate [cytosol] + Phosphatidylglycerol (dihexadecanoyl, n-C16:0) [periplasm]. Phosphatidylglycerol transport via ABC system (n-C16:0, periplasm), encoded by WP_027312315.1.
- ATP [cytosol] + H2O [cytosol] + Phosphatidylglycerol (dihexadec-9-enoyl, n-C16:1) [cytosol] → ADP [cytosol] + H+ [cytosol] + Phosphate [cytosol] + Phosphatidylglycerol (dihexadec-9-enoyl, n-C16:1) [periplasm]. Phosphatidylglycerol transport via ABC system (n-C16:1, periplasm), encoded by WP_027312315.1.
- ATP [cytosol] + H2O [cytosol] + Phosphatidylglycerol (dioctadecanoyl, n-C18:0) [cytosol] → ADP [cytosol] + H+ [cytosol] + Phosphate [cytosol] + Phosphatidylglycerol (dioctadecanoyl, n-C18:0) [periplasm]. Phosphatidylglycerol transport via ABC system (n-C18:0, periplasm), encoded by WP_027312315.1.
- ATP [cytosol] + H2O [cytosol] + Phosphatidylglycerol (dioctadec-11-enoyl, n-C18:1) [cytosol] → ADP [cytosol] + H+ [cytosol] + Phosphate [cytosol] + Phosphatidylglycerol (dioctadec-11-enoyl, n-C18:1) [periplasm]. Phosphatidylglycerol transport via ABC system (n-C18:1, periplasm), encoded by WP_027312315.1.
- ATP [cytosol] + H2O [cytosol] + Phosphatidylglycerophosphate (didodecanoyl, n-C12:0) [cytosol] → ADP [cytosol] + H+ [cytosol] + Phosphate [cytosol] + Phosphatidylglycerophosphate (didodecanoyl, n-C12:0) [periplasm]. Phosphatidylglycerophosphate transport via ABC system (n-C12:0, periplasm), encoded by WP_027311923.1 or WP_027312315.1.
- ATP [cytosol] + H2O [cytosol] + Phosphatidylglycerophosphate (ditetradecanoyl, n-C14:0) [cytosol] → ADP [cytosol] + H+ [cytosol] + Phosphate [cytosol] + Phosphatidylglycerophosphate (ditetradecanoyl, n-C14:0) [periplasm]. Phosphatidylglycerophosphate transport via ABC system (n-C14:0, periplasm), encoded by WP_027312315.1.
- ATP [cytosol] + H2O [cytosol] + Phosphatidylglycerophosphate (ditetradec-7-enoyl, n-C14:1) [cytosol] → ADP [cytosol] + H+ [cytosol] + Phosphate [cytosol] + Phosphatidylglycerophosphate (ditetradec-7-enoyl, n-C14:1) [periplasm]. Phosphatidylglycerophosphate transport via ABC system (n-C14:1, periplasm), encoded by WP_027312315.1.
- ATP [cytosol] + H2O [cytosol] + Phosphatidylglycerophosphate (dihexadecanoyl, n-C16:0) [cytosol] → ADP [cytosol] + H+ [cytosol] + Phosphate [cytosol] + Phosphatidylglycerophosphate (dihexadecanoyl, n-C16:0) [periplasm]. Phosphatidylglycerophosphate transport via ABC system (n-C16:0, periplasm), encoded by WP_027311923.1 or WP_027312315.1.
- ATP [cytosol] + H2O [cytosol] + Phosphatidylglycerophosphate (dihexadec-9-enoyl, n-C16:1) [cytosol] → ADP [cytosol] + H+ [cytosol] + Phosphate [cytosol] + Phosphatidylglycerophosphate (dihexadec-9-enoyl, n-C16:1) [periplasm]. Phosphatidylglycerophosphate transport via ABC system (n-C16:1, periplasm), encoded by WP_027311923.1 or WP_027312315.1.
- ATP [cytosol] + H2O [cytosol] + Phosphatidylglycerophosphate (dioctadecanoyl, n-C18:0) [cytosol] → ADP [cytosol] + H+ [cytosol] + Phosphate [cytosol] + Phosphatidylglycerophosphate (dioctadecanoyl, n-C18:0) [periplasm]. Phosphatidylglycerophosphate transport via ABC system (n-C18:0, periplasm), encoded by WP_027311923.1 or WP_027312315.1.
- ATP [cytosol] + H2O [cytosol] + Phosphatidylglycerophosphate (dioctadec-11-enoyl, n-C18:1) [cytosol] → ADP [cytosol] + H+ [cytosol] + Phosphate [cytosol] + Phosphatidylglycerophosphate (dioctadec-11-enoyl, n-C18:1) [periplasm]. Phosphatidylglycerophosphate transport via ABC system (n-C18:1, periplasm), encoded by WP_027311923.1 or WP_027312315.1.
- H+ [periplasm] + L-Phenylalanine [periplasm] ⇌ H+ [cytosol] + L-Phenylalanine [cytosol]. L-phenylalanine reversible transport via proton symport (periplasm), encoded by WP_051527593.1.
- 3 Sodium [periplasm] + Phosphate [periplasm] → 3 Sodium [cytosol] + Phosphate [cytosol]. Phosphate transport in via three Na+ symporter (periplasm), encoded by WP_051527488.1.
- H+ [periplasm] + Propionate (n-C3:0) [periplasm] → H+ [cytosol] + Propionate (n-C3:0) [cytosol]. H+/Propionate symporter (periplasm), encoded by WP_027312739.1.
- Sodium [periplasm] + Propionate (n-C3:0) [periplasm] → Sodium [cytosol] + Propionate (n-C3:0) [cytosol]. Na+/Propionate symporter (periplasm), encoded by WP_027312739.1 or WP_027313867.1.
- H+ [periplasm] + Phenylpropanoate [periplasm] ⇌ H+ [cytosol] + Phenylpropanoate [cytosol]. 3-phenylpropionate transport via proton symport, reversible (periplasm), encoded by WP_027313725.1.
- ATP [cytosol] + H2O [cytosol] + L-Proline [periplasm] → ADP [cytosol] + H+ [cytosol] + Phosphate [cytosol] + L-Proline [cytosol]. L-proline transport via ABC system (periplasm), encoded by (WP_027312873.1 and WP_027312874.1 and WP_035461204.1) or (WP_027313127.1 and WP_027313128.1 and WP_027313129.1) or (WP_027313561.1 and WP_027313563.1 and WP_027313564.1 and WP_081414451.1).
- ATP [cytosol] + H2O [cytosol] + L-Prolinylglycine [periplasm] → ADP [cytosol] + H+ [cytosol] + Phosphate [cytosol] + L-Prolinylglycine [cytosol]. L-Prolinylglycine (Pro-Gly) transport via ABC system (periplasm), encoded by WP_027312222.1 and WP_027312223.1 and WP_027312224.1 and WP_027312225.1 and WP_027312226.1.
- Sodium [periplasm] + L-Proline [periplasm] → Sodium [cytosol] + L-Proline [cytosol]. Na+/Proline-L symporter (periplasm), encoded by WP_027313867.1.
- ATP [cytosol] + H2O [cytosol] + Putrescine [periplasm] → ADP [cytosol] + H+ [cytosol] + Phosphate [cytosol] + Putrescine [cytosol]. Putrescine transport via ABC system (periplasm) (EC 3.6.3.31), encoded by WP_027312309.1 or (WP_027312278.1 and WP_027312279.1 and WP_027312280.1 and WP_027312309.1) or (WP_027312892.1 and WP_027313717.1 and WP_027313718.1 and WP_035461635.1) or (WP_027313507.1 and WP_027313509.1 and WP_027313510.1 and WP_081414344.1) or (WP_027313660.1 and WP_027313717.1 and WP_027313718.1 and WP_035461635.1).
- Pyridoxamine [periplasm] → Pyridoxamine [cytosol]. Pyridoxamine import, no gene assigned.
- Pyridoxine [periplasm] → Pyridoxine [cytosol]. Pyridoxine import, no gene assigned.
- Sodium [periplasm] + Pyruvate [periplasm] → Sodium [cytosol] + Pyruvate [cytosol]. Pyruvate transport via sodium symport, encoded by WP_027312739.1.
- ATP [cytosol] + H2O [cytosol] + D-Ribose [periplasm] → ADP [cytosol] + H+ [cytosol] + Phosphate [cytosol] + D-Ribose [cytosol]. D-ribose transport via ABC system (periplasm) (EC 3.6.3.17), encoded by WP_051527694.1 or (WP_027314069.1 and WP_027314070.1 and WP_027314071.1 and WP_027314072.1).
- ATP [cytosol] + H2O [cytosol] + Salmochelin-S4 [cytosol] → ADP [cytosol] + H+ [cytosol] + Phosphate [cytosol] + Salmochelin-S4 [periplasm]. Salmochelin S4 transport via ABC system periplasm, encoded by WP_027312315.1.
- Succinate [cytosol] + L-tartrate [periplasm] ⇌ L-tartrate [cytosol] + Succinate [periplasm]. Tartrate/succinate antiporter (periplasm), encoded by WP_051527559.1.
- ATP [cytosol] + H2O [cytosol] + Taurine [periplasm] → ADP [cytosol] + H+ [cytosol] + Phosphate [cytosol] + Taurine [cytosol]. Taurine transport via ABC system (periplasm) (EC 3.6.3.36), no gene assigned.
- ATP [cytosol] + H2O [cytosol] + Thiamin [periplasm] → ADP [cytosol] + H+ [cytosol] + Phosphate [cytosol] + Thiamin [cytosol]. Thiamine transport via ABC system (periplasm), encoded by WP_035460548.1 and WP_051527465.1 and WP_051527466.1.
- H+ [periplasm] + L-Tryptophan [periplasm] ⇌ H+ [cytosol] + L-Tryptophan [cytosol]. L-tryptophan reversible transport via proton symport (periplasm), encoded by WP_051527593.1.
- H+ [periplasm] + L-Tyrosine [periplasm] ⇌ H+ [cytosol] + L-Tyrosine [cytosol]. L-tyrosine reversible transport via proton symport (periplasm), encoded by WP_051527593.1.
- H+ [periplasm] + Uridine [periplasm] ⇌ H+ [cytosol] + Uridine [cytosol]. Uridine transport in via proton symport (periplasm), no gene assigned.
- ATP [cytosol] + H2O [cytosol] + L-Valine [periplasm] → ADP [cytosol] + H+ [cytosol] + Phosphate [cytosol] + L-Valine [cytosol]. L-valine transport via ABC system (periplasm), encoded by (WP_027313561.1 and WP_027313563.1 and WP_027313564.1 and WP_081414451.1) or (WP_027312580.1 and WP_027312581.1 and WP_027312583.1 and WP_027313182.1 and WP_035461082.1) or (WP_027312580.1 and WP_027312581.1 and WP_027312583.1 and WP_035461038.1 and WP_035461082.1).
- H+ [periplasm] + D-Xylose [periplasm] → H+ [cytosol] + D-Xylose [cytosol]. D-xylose transport in via proton symport (periplasm), no gene assigned.
- L-Arabinose [periplasm] + H+ [periplasm] ⇌ L-Arabinose [cytosol] + H+ [cytosol]. L-arabinose transport via proton symport (periplasm), encoded by WP_035461857.1.
- L-Arabinose [cytosol] + H+ [periplasm] → H+ [cytosol] + L-Arabinose [periplasm]. L-arabinose transport via proton antiport (periplasm), encoded by WP_027311549.1.
- ATP [cytosol] + H2O [cytosol] + L-Arginine [periplasm] → ADP [cytosol] + L-Arginine [cytosol] + H+ [cytosol] + Phosphate [cytosol]. L-arginine transport via ABC system (periplasm) (EC 3.6.3.21), encoded by (WP_027313561.1 and WP_027313563.1 and WP_027313564.1 and WP_081414451.1) or (WP_027313985.1 and WP_027313986.1 and WP_027313987.1 and WP_027313988.1).
- Agmatine [cytosol] + L-Arginine [periplasm] ⇌ L-Arginine [cytosol] + Agmatine [periplasm]. Arginine/agmatine antiport (periplasm), encoded by WP_051527893.1.
- L-Arginine [cytosol] + H+ [periplasm] → H+ [cytosol] + L-Arginine [periplasm]. L-arginine transport out via proton antiport (cytoplasm to periplasm), encoded by WP_027312870.1.
- H+ [periplasm] + D Arabinose [periplasm] → H+ [cytosol] + D Arabinose [cytosol]. D-arabinose transport via proton symport (periplasm), encoded by WP_027312365.1 or WP_035461857.1.
- H+ [periplasm] + D Arabinose [cytosol] → H+ [cytosol] + D Arabinose [periplasm]. D-arabinose transport via proton antiport (periplasm), encoded by WP_027311549.1 or WP_027314067.1.
- Lactose [cytosol] + H+ [periplasm] → H+ [cytosol] + Lactose [periplasm]. Lactose transport via proton aniport (periplasm), encoded by WP_027311549.1.
- H+ [periplasm] + Lactose [periplasm] ⇌ H+ [cytosol] + Lactose [cytosol]. Lactose transport via proton symport (periplasm), no gene assigned.
- ATP [cytosol] + H2O [cytosol] + L-Lysine [periplasm] → ADP [cytosol] + H+ [cytosol] + L-Lysine [cytosol] + Phosphate [cytosol]. L-lysine transport via ABC system (periplasm) (EC 3.6.3.21), encoded by (WP_027311786.1 and WP_027311787.1 and WP_027313988.1 and WP_035460516.1) or (WP_027311787.1 and WP_027313476.1 and WP_035460516.1 and WP_051527534.1) or (WP_027313985.1 and WP_027313986.1 and WP_027313987.1 and WP_027313988.1).
- L-Lysine [cytosol] + H+ [periplasm] → H+ [cytosol] + L-Lysine [periplasm]. L-lysine transport out via proton antiport (cytoplasm to periplasm), encoded by WP_027312394.1 or WP_027312870.1.
- ATP [cytosol] + H2O [cytosol] + Spermidine [periplasm] → ADP [cytosol] + H+ [cytosol] + Phosphate [cytosol] + Spermidine [cytosol]. Spermidine transport via ABC system (periplasm) (EC 3.6.3.31), encoded by (WP_027312278.1 and WP_027312279.1 and WP_027312280.1 and WP_027312309.1) or (WP_027313507.1 and WP_027313509.1 and WP_027313510.1 and WP_081414344.1).
- Spermidine [cytosol] + H+ [periplasm] → H+ [cytosol] + Spermidine [periplasm]. Spermidine transport out via proton antiport (periplasm), no gene assigned.
- ATP [cytosol] + H2O [cytosol] + L-Threonine [periplasm] → ADP [cytosol] + H+ [cytosol] + Phosphate [cytosol] + L-Threonine [cytosol]. L-threonine transport via ABC system (periplasm), encoded by (WP_027312580.1 and WP_027312581.1 and WP_027312583.1 and WP_027313182.1 and WP_035461082.1) or (WP_027312580.1 and WP_027312581.1 and WP_027312583.1 and WP_035461038.1 and WP_035461082.1).
- L-Threonine [cytosol] + H+ [periplasm] → H+ [cytosol] + L-Threonine [periplasm]. L-threonine efflux transport via proton antiport (periplasm), encoded by WP_035460480.1.

Genes: WP_027312155.1, WP_027312158.1, WP_027312160.1, WP_081414339.1, WP_027312739.1, WP_027312206.1, WP_027311490.1, WP_027313944.1, WP_035461849.1, WP_027313288.1, WP_027312580.1, WP_027312581.1, WP_027312583.1, WP_027313182.1, WP_035461082.1, WP_027312222.1, WP_027312223.1, WP_027312224.1, WP_027312225.1, WP_027312226.1, WP_027313590.1, WP_035461857.1, WP_027311549.1, WP_027313561.1, WP_027313563.1, WP_027313564.1, WP_081414451.1, WP_027313985.1, WP_027313986.1, WP_027313987.1, WP_027313988.1, WP_051527893.1, WP_027312870.1, WP_051527445.1, WP_027312947.1, WP_027314026.1, WP_027311834.1, WP_027312873.1, WP_027312874.1, WP_035461204.1, WP_027312365.1, WP_027314067.1, WP_051527634.1, WP_051527484.1, WP_027312315.1, WP_027312594.1, WP_027312595.1, WP_027312596.1, WP_027312597.1, WP_027313537.1, WP_051527568.1, WP_027312989.1, WP_027312990.1, WP_027312992.1, WP_051527676.1, WP_027311475.1, WP_027312600.1, WP_027312980.1, WP_027313127.1, WP_027313128.1, WP_027313129.1, WP_027311577.1, WP_051527442.1, WP_051527691.1, WP_027313722.1, WP_035461038.1, WP_027314065.1, WP_027311898.1, WP_035461885.1, WP_035460567.1, WP_027311786.1, WP_027311787.1, WP_035460516.1, WP_027313476.1, WP_051527534.1, WP_027312394.1, WP_027312467.1, WP_027312468.1, WP_081414360.1, WP_027313124.1, WP_081414515.1, WP_027311923.1, WP_051527593.1, WP_051527488.1, WP_027313867.1, WP_027313725.1, WP_027312309.1, WP_027312278.1, WP_027312279.1, WP_027312280.1, WP_027312892.1, WP_027313717.1, WP_027313718.1, WP_035461635.1, WP_027313507.1, WP_027313509.1, WP_027313510.1, WP_081414344.1, WP_027313660.1, WP_051527694.1, WP_027314069.1, WP_027314070.1, WP_027314071.1, WP_027314072.1, WP_051527559.1, WP_035460548.1, WP_051527465.1, WP_051527466.1, WP_035460480.1